EMBL GEMs Jonesia quinghaiensis DSM 15701: genome-scale metabolic model of Jonesia quinghaiensis DSM 15701
Built automatically with CarveMe from the RefSeq genome (Machado et al. 2018, PMID 30192979).

The model has 1241 reactions, 921 metabolites and 586 genes. Metabolites by compartment: cytosol 652, extracellular space 140, periplasm 129.
The model file names no subsystems; reactions are grouped by the subsystem or pathway that their identifiers have in BiGG, VMH, KEGG or MetaCyc, so a group may be only a fragment of its pathway.

Subsystems (reactions, genes):
- Exchange and demand reactions: 140, 0
- Cofactor and Prosthetic Group Biosynthesis: 109, 85
- Cell Envelope Biosynthesis: 86, 27
- Transport, Inner Membrane: 80, 36
- Nucleotide Salvage Pathway: 79, 41
- Transport, Outer Membrane Porin: 64, 2
- Transport: 61, 65
- Alternate Carbon Metabolism: 57, 50
- Glycerophospholipid metabolism: 55, 9
- Membrane Lipid Metabolism: 47, 9
- Transport, extracellular: 29, 18
- Inorganic Ion Transport and Metabolism: 27, 13
- Arginine and proline metabolism: 23, 17
- Purine and Pyrimidine Biosynthesis: 21, 21
- Glycolysis / Gluconeogenesis: 21, 22
- Tyrosine, Tryptophan, and Phenylalanine Metabolism: 21, 22
- Methionine Metabolism: 19, 15
- Oxidative Phosphorylation: 16, 28
- Valine, leucine, and isoleucine metabolism: 15, 13
- Reactions with no subsystem: 15, 9
- Citric Acid Cycle: 13, 17
- Threonine and Lysine Metabolism: 12, 14
- Cysteine Metabolism: 11, 12
- Folate Metabolism: 11, 8
- Histidine metabolism: 10, 10
- Pentose phosphate pathway: 10, 8
- Transport, Outer Membrane: 9, 2
- Pyruvate metabolism: 9, 8
- 4 hydroxyphenylacetate catabolism: 7, 3
- Glycine and Serine Metabolism: 7, 8
- PHAs Metabolism: 6, 1
- Carbohydrates and related molecules: 6, 4
- Xylan Metabolism: 6, 4
- Amino acids and related molecules: 5, 3
- Polyprenyl Metabolism: 5, 2
- Glucan Metabolism: 5, 3
- Vitamins and Cofactor Biosynthesis: 5, 3
- Murein Recycling: 4, 2
- Amino Acid Metabolism: 4, 5
- Alanine and Aspartate Metabolism: 4, 5
- Redox Metabolism: 4, 6
- Aromatic Acid Breakdown: 3, 4
- Tyrosine metabolism: 3, 1
- Nucleotide Metabolism: 3, 3
- Nitrogen metabolism: 3, 2
- TCA cycle: 3, 4
- Glycerolipid metabolism: 3, 4
- Aromatic Compound degradation: 3, 1
- Pyrimidine metabolism: 3, 2
- Fatty acid activation: 3, 2
- Fatty Acid Metabolism: 3, 1
- Glutamate metabolism: 3, 4
- Anaplerotic Reactions: 3, 3
- Mannan Metabolism: 3, 1
- Murein Biosynthesis: 3, 3
- Fatty Acid Degradation: 2, 2
- Nucleotides: 2, 3
- Tryptophan metabolism: 2, 4
- Methylglyoxal Metabolism: 2, 2
- Starch and sucrose metabolism: 2, 3
- Butanoate metabolism: 2, 2
- Membrane bioenergetics: 2, 1
- Folate biosynthesis: 2, 1
- Riboflavin metabolism: 2, 2
- Galactose metabolism: 2, 2
- Channel-type facilitator: 2, 4
- Sulfur metabolism: 2, 2
- Biomass and maintenance functions: 2, 3
- Gluconeogenesis: 2, 3
- Cofactor Metabolism: 2, 2
- Aromatic Compounds Degradation, B Ketoadipate pathway: 1, 0
- Benzoate degradation: 1, 1
- Aminosugars metabolism: 1, 1
- Propanoate metabolism: 1, 1
- IMP Biosynthesis: 1, 3
- Ubiquinone Biosynthesis: 1, 1
- Starch metabolism: 1, 1
- Glycine, serine and threonine metabolism: 1, 1
- UTP/CTP de novo Synthesis: 1, 1
- Cellulose Metabolism: 1, 1
- Fatty acid synthesis: 1, 0
- Glyoxylate Metabolism: 1, 1
- Glycogen Metabolism: 1, 1
- Glyoxylate and dicarboxylate metabolism: 1, 1
- Glycine, serine, alanine, and threonine metabolism: 1, 1
- Central Metabolism: 1, 1
- Laminarine Metabolism: 1, 2
- Inositol phosphate metabolism: 1, 1
- Energy Metabolism: 1, 2
- NAD Metabolism: 1, 1
- Nicotinate and nicotinamide metabolism: 1, 1
- Purine metabolism: 1, 1
- Respiration: 1, 1
- CoA Biosynthesis: 1, 1
- Alternate Carbon source: 1, 0
- Fructose and mannose metabolism: 1, 0
- Secondary transporters: 1, 1
- Oxidoreduction of electron transfer metabolites: 1, 1
- Phosphate and sulfur: 1, 0
- Cofactor and Prosthetic Group Metabolism: 1, 5
- Thiamine metabolism: 1, 0

Biomass reaction Biomass reaction: 0.000215957 10-Formyltetrahydrofolate + 0.497466 L-Alanine + 0.000215957 S-Adenosyl-L-methionine + 0.286451 L-Arginine + 0.233442 L-Asparagine + 0.233442 L-Aspartate + 52.4155 ATP + 0.00504062 Calcium + 0.00504062 Chloride + 0.000557809 Coenzyme A + 9.68419e-05 Co2+ + 0.129292 CTP + 0.000686609 Cu2+ + 0.0886878 L-Cysteine + 0.0253397 DATP + 0.0261638 DCTP + 0.0261638 DGTP + 0.0253397 DTTP + 0.000215957 Flavin adenine dinucleotide oxidized + 0.00650293 Fe2+ + 0.00756142 Fe3+ + 0.254849 L-Glutamine + 0.254849 L-Glutamate + 0.59329 Glycine + 0.208303 GTP + 47.0666 H2O + 0.0917461 L-Histidine + 0.281354 L-Isoleucine + 0.189029 Potassium + 0.436303 L-Leucine + 0.332324 L-Lysine + 0.148832 L-Methionine + 0.00840103 Magnesium + 0.000215957 5,10-Methylenetetrahydrofolate + 0.000669178 Mn2+ + 9.68419e-05 Menaquinol 8 + 0.00177318 Nicotinamide adenine dinucleotide + 0.000432883 Nicotinamide adenine dinucleotide phosphate + 0.179414 L-Phenylalanine + 0.214074 L-Proline + 0.000215957 Pyridoxal 5'-phosphate + 0.000215957 Riboflavin + 0.208977 L-Serine + 0.004201 Sulfate + 0.000215957 5,6,7,8-Tetrahydrofolate + 0.000215957 Thiamine diphosphate + 0.245675 L-Threonine + 0.0550478 L-Tryptophan + 0.133541 L-Tyrosine + 0.0968419 Undecaprenyl-diphospho-N-acetylmuramoyl-(N-acetylglucosamine)-L-ala-D-glu-meso-2,6-diaminopimeloyl-D-ala-D-ala + 0.139553 UTP + 0.409798 L-Valine + 0.000330231 Zinc => 52.2462 ADP + 52.2462 H+ + 52.242 Phosphate + 0.749462 Diphosphate